Organism: Carica papaya
Source: MapMan bin assignment (PLAZA 5.0)

Genes assigned to this bin (2):
- Cpa.g.sc171.36
- Cpa.g.sc52.40

MapMan bin: Protein biosynthesis > organelle machinery > translation termination > ribosome recycling factor (RRF)
Identifier: 17.7.5.3
Parent bin: Protein biosynthesis > organelle machinery > translation termination
